A KEGG organism pathway
Organism: Pseudomonas protegens Pf-5 (Prokaryotes > Bacteria > other Gammaproteobacteria > Pseudomonas)
Genes are placed on KEGG's reference pathway by orthology. The organism may not use every step.

[Reaction sequence 1]
1) GTP => 2,5-Diamino-6-(5-phospho-D-ribosylamino)pyrimidin-4(3H)-one. GTP + 4 H2O <=> Formate + 2,5-Diamino-6-(5-phospho-D-ribosylamino)pyrimidin-4(3H)-one + 2 Orthophosphate (R00425, EC 3.5.4.25). Catalysed by GTP cyclohydrolase II: PFL_1034, ribA (PFL_5514); 3,4-dihydroxy 2-butanone 4-phosphate synthase / GTP cyclohydrolase II: ribB (PFL_5520).
2) 2,5-Diamino-6-(5-phospho-D-ribosylamino)pyrimidin-4(3H)-one => 5-Amino-6-(5'-phosphoribosylamino)uracil. 2,5-Diamino-6-(5-phospho-D-ribosylamino)pyrimidin-4(3H)-one + H2O <=> 5-Amino-6-(5'-phosphoribosylamino)uracil + Ammonia (R03459, EC 3.5.4.26). Catalysed by diaminohydroxyphosphoribosylaminopyrimidine deaminase / 5-amino-6-(5-phosphoribosylamino)uracil reductase: ribD_2 (PFL_5522), ribD_1 (PFL_1032).
3) 5-Amino-6-(5'-phosphoribosylamino)uracil => 5-Amino-6-(5'-phospho-D-ribitylamino)uracil. 5-Amino-6-(5'-phospho-D-ribitylamino)uracil + NADP+ <=> 5-Amino-6-(5'-phosphoribosylamino)uracil + NADPH + H+ (R03458, EC 1.1.1.193). Catalysed by diaminohydroxyphosphoribosylaminopyrimidine deaminase / 5-amino-6-(5-phosphoribosylamino)uracil reductase: ribD_2, ribD_1.
4) 5-Amino-6-(5'-phospho-D-ribitylamino)uracil => 5-Amino-6-(1-D-ribitylamino)uracil. 5-Amino-6-(5'-phospho-D-ribitylamino)uracil + H2O <=> 5-Amino-6-(1-D-ribitylamino)uracil + Orthophosphate (R07280, EC 3.1.3.104). Catalysed by FMN hydrolase / 5-amino-6-(5-phospho-D-ribitylamino)uracil phosphatase: PFL_6016.
5) New starting compound: D-Ribulose 5-phosphate => L-3,4-Dihydroxybutan-2-one 4-phosphate. D-Ribulose 5-phosphate <=> L-3,4-Dihydroxybutan-2-one 4-phosphate + Formate (R07281, EC 4.1.99.12). Catalysed by 3,4-dihydroxy 2-butanone 4-phosphate synthase / GTP cyclohydrolase II: ribB.
6) 5-Amino-6-(1-D-ribitylamino)uracil + L-3,4-Dihydroxybutan-2-one 4-phosphate => 6,7-Dimethyl-8-(D-ribityl)lumazine. 5-Amino-6-(1-D-ribitylamino)uracil + L-3,4-Dihydroxybutan-2-one 4-phosphate <=> 6,7-Dimethyl-8-(D-ribityl)lumazine + 2 H2O + Orthophosphate (R04457, EC 2.5.1.78). Catalysed by 6,7-dimethyl-8-ribityllumazine synthase: ribH (PFL_4508), ribE (PFL_5519).
7) 6,7-Dimethyl-8-(D-ribityl)lumazine => Riboflavin. 2 6,7-Dimethyl-8-(D-ribityl)lumazine <=> Riboflavin + 5-Amino-6-(1-D-ribitylamino)uracil (R00066, EC 2.5.1.9). Catalysed by riboflavin synthase: ribE (PFL_5521).
8) Riboflavin => FMN. ATP + Riboflavin <=> ADP + FMN (R00549, EC 2.7.1.26). Catalysed by riboflavin kinase / FMN adenylyltransferase: ribF (PFL_5322).
9) FMN => FAD. ATP + FMN <=> Diphosphate + FAD (R00161, EC 2.7.7.2). Catalysed by riboflavin kinase / FMN adenylyltransferase: ribF.

[Further reactions]
FMN => Riboflavin. FMN + H2O <=> Riboflavin + Orthophosphate (R00548, EC 3.1.3.102, 3.1.3.2). Catalysed by acid phosphatase (class A): PFL_0997, PFL_4994, PFL_0320; FMN hydrolase / 5-amino-6-(5-phospho-D-ribitylamino)uracil phosphatase: PFL_6016.
FMN => Reduced FMN. Reduced FMN + NAD+ <=> FMN + NADH + H+ (R05705, EC 1.5.1.36). Catalysed by flavin reductase (NADH): hpaC (PFL_3357).
Reduced FMN => Dimethylbenzimidazole. Reduced FMN + Oxygen <=> Dimethylbenzimidazole + D-Erythrose 4-phosphate + H2O (R09083, EC 1.13.11.79). Catalysed by 5,6-dimethylbenzimidazole synthase: bluB (PFL_4429).
Dimethylallyl phosphate + Reduced FMN => Prenylated FMNH2. Dimethylallyl phosphate + Reduced FMN <=> Prenylated FMNH2 + Orthophosphate (R11225, EC 2.5.1.129). Catalysed by flavin prenyltransferase: PFL_5466.
FMN => Reduced FMN. Reduced FMN + NADP+ <=> FMN + NADPH + H+ (R05706, EC 1.5.1.38). Catalysed by FMN reductase: msuE (PFL_4155), ssuE (PFL_5938).
Riboflavin => Reduced riboflavin. Reduced riboflavin + NAD+ <=> Riboflavin + NADH + H+ (R09750, EC 1.5.1.36). Catalysed by flavin reductase (NADH): hpaC.
FAD => FADH2. FADH2 + NAD+ <=> FAD + NADH + H+ (R09748, EC 1.5.1.36). Catalysed by flavin reductase (NADH): hpaC.
Dimethylallyl diphosphate => Dimethylallyl phosphate. Dimethylallyl diphosphate + H2O <=> Dimethylallyl phosphate + Orthophosphate (R12896, EC 3.6.1.-). Catalysed by ADP-ribose diphosphatase: nudF (PFL_0541), PFL_2463.

This pathway is Riboflavin metabolism - Pseudomonas protegens Pf-5.
KEGG pathway pfl00740
Class: Metabolism > Metabolism of cofactors and vitamins

[Modules complete in this genome]
Riboflavin biosynthesis, plants and bacteria, GTP => riboflavin/FMN/FAD (M00125)
